Human T-cell leukemia virus 1 infection - Otolemur garnettii (small-eared galago)
KEGG pathway oga05166
Organism: Otolemur garnettii (small-eared galago) (Eukaryotes > Animals > Mammals > Primates)
The steps and any description are KEGG's general ones. This genome's genes are matched to them by orthology.
Class: Human Diseases > Infectious disease: viral

Interactions and regulation (reference wiring, genes placed by orthology):
Key: -> activation, -| inhibition, => induced expression, =| repressed expression, --- binding, -+- dissociation, ..> indirect effect, -/- lost interaction, ... state change.
MYC => CCND2
ITGAL/ITGB2/100965552 [ITGB2] --- ICAM1
ICAM1 -> HRAS/KRAS/NRAS
HRAS/KRAS/NRAS -> MAP2K1/MAP2K2
MAP2K1/MAP2K2 -> MAPK1/MAPK3
ICAM1 --- ITGAL/ITGB2/100965552 [ITGB2]
CALR/100954043 [CALR] -> Calcium cation (indirect effect)
Calcium cation -> PPP3CB group (PPP3CB, PPP3CA, PPP3CC, PPP3R2, PPP3R1)
PPP3CB group -> NFATC1 group (NFATC1, NFATC2, NFATC3, NFATC4) (dephosphorylation)
NFATC1 group => IL2
CANX -> Calcium cation (indirect effect)
IL2RB/IL2RG -> JAK1/JAK3
JAK1/JAK3 -> STAT5A/100955743 [STAT5B] (phosphorylation)
STAT5A/100955743 [STAT5B] => IL2
B2M --- 100946825 [MHC1] group (100946825 [MHC1], 100947452 [MHC1], 100952177 [MHC1], 100952503 [MHC1], 100952822 [MHC1], 100953138 [MHC1], 100954387 [MHC1], 100956897 [MHC1], 100957517 [MHC1], 100958806 [MHC1], 100959427 [MHC1], 100961793 [MHC1])
FDPS -> HRAS/KRAS/NRAS (indirect effect)
CDKN2B -| the complex of CDK4 + CCND1/CCND2/CCND3
the complex of CDK4 + CCND1/CCND2/CCND3 phosphorylates RB1
RB1 -+- E2F1/E2F2/E2F3
MAD1L1 -> the complex of BUB1B + MAD2L1/100957931 [MAD2] + BUB3
MAD2L1/100957931 [MAD2] -| CDC20
BUB1B -| JUN
JUN => MMP7
ANAPC1 group (ANAPC1, ANAPC2, CDC27, ANAPC4, ANAPC5, CDC16, ANAPC7, CDC23, ANAPC10, ANAPC11, CDC26, ANAPC13, ANAPC15, ANAPC16, 100964667 [APC16]) -| PTTG1; CCNB2 (ubiquitination)
PTTG1 -| ESPL1
ATM/ATR -> CHEK1/CHEK2 (phosphorylation)
CHEK1/CHEK2 -> TP53 (phosphorylation)
TP53 => CDKN1A
CDKN1A -| the complex of CCNA1 group (CCNA1, CCNA2, CCNE1, CCNE2) + CDK2
the complex of CCNA1 group + CDK2 phosphorylates RB1
100943080 [CDKN2A] -| the complex of CDK4 + CCND1/CCND2/CCND3
TNF -> TNFRSF1A
TNFRSF1A -> MAP3K1; MAP3K3 (indirect effect)
MAP3K3 -> the complex of IKBKB + IKBKG + CHUK (phosphorylation)
the complex of IKBKB + IKBKG + CHUK phosphorylates NFKBIA
NFKBIA -+- NFKB1/RELA
NFKB1/RELA => IL2; IL2RA; IL15; IL15RA; IL6; CSF2; LTA; BCL2L1; XIAP
MAP3K1 -> MAP2K4 (phosphorylation)
MAP2K4 -> MAPK9/MAPK10/MAPK8 (phosphorylation)
MAPK9/MAPK10/MAPK8 -> JUN (phosphorylation)
IL1R1/IL1R2 -> MAP3K3 (indirect effect)
PIK3R1 group (PIK3R1, PIK3R3, PIK3R2, PIK3CB, PIK3CD, PIK3CA) -> Phosphatidylinositol-3,4,5-trisphosphate
Phosphatidylinositol-3,4,5-trisphosphate -> AKT1/AKT3/AKT2
AKT1/AKT3/AKT2 -> JUN; the complex of IKBKB + IKBKG + CHUK (indirect effect)
DLG1 -> PTEN
PTEN -| Phosphatidylinositol-3,4,5-trisphosphate
CD3D/CD3E -> MAP3K3 (indirect effect)
LTBR -> MAP3K14 (indirect effect)
MAP3K14 -> CHUK (phosphorylation)
CHUK -> RELB/NFKB2
RELB/NFKB2 => IL2; IL2RA; IL15; IL15RA; IL6; CSF2; LTA; BCL2L1; XIAP
CD40 -> MAP3K14 (indirect effect)
TNFRSF13C -> MAP3K14 (indirect effect)
IKBKG -> CHUK
TGFB1/TGFB2/TGFB3 -> TGFBR1/TGFBR2
TGFBR1/TGFBR2 -> SMAD2/SMAD3 (phosphorylation)
ADCY1 group (ADCY1, ADCY2, ADCY3, ADCY4, ADCY5, ADCY6, ADCY7, ADCY8, ADCY9) -> 3',5'-Cyclic AMP
3',5'-Cyclic AMP -> PRKACA/PRKACB
PRKACA/PRKACB -> CREB1 group (CREB1, CREB3, CREB3L2, CREB3L3, CREB3L1, CREB3L4, ATF2, ATF4, CREB5, ATF6B) (phosphorylation)
CREB1 group => CCND1
NFYB => 100940711 [MHC2] group (100940711 [MHC2], 100956803 [MHC2], 100957117 [MHC2], 100957422 [MHC2], 100957736 [MHC2], 100959019 [MHC2], 100959331 [MHC2], 100960158 [MHC2], 100961105 [MHC2], 100966668 [MHC2], 105886937 [MHC2])
the complex of SRF + ELK4 group (ELK4, ELK1, SPI1, ETS1, ETS2) => FOS; EGR1; FOSL1; EGR2
TCF3 => POLB; LCK; BAX; CDKN2C
MYC => TERT

Genes:
FDPS (100955259): farnesyl pyrophosphate synthase isoform X2 [K00787; EC 2.5.1.1, 2.5.1.10]
PIK3CB (100947138): phosphatidylinositol 4,5-bisphosphate 3-kinase catalytic subunit beta isoform [K00922; EC 2.7.1.153]
PIK3CD (100953367): phosphatidylinositol 4,5-bisphosphate 3-kinase catalytic subunit delta isoform [K00922; EC 2.7.1.153]
PIK3CA (100954109): phosphatidylinositol 4,5-bisphosphate 3-kinase catalytic subunit alpha isoform [K00922; EC 2.7.1.153]
PTEN (100959283): phosphatidylinositol 3,4,5-trisphosphate 3-phosphatase and dual-specificity protein phosphatase PTEN [K01110; EC 3.1.3.16, 3.1.3.48, 3.1.3.67]
MMP7 (100952024): matrilysin [K01397; EC 3.4.24.23]
CDK4 (100960589): cyclin-dependent kinase 4 [K02089; EC 2.7.11.22]
BAX (100957285): apoptosis regulator BAX [K02159]
BUB3 (100952525): mitotic checkpoint protein BUB3 isoform X1 [K02180]
CDK2 (100964880): cyclin-dependent kinase 2 isoform X2 [K02206; EC 2.7.11.22]
CHEK1 (100942218): serine/threonine-protein kinase Chk1 isoform X2 [K02216; EC 2.7.11.1]
POLB (100945851): DNA polymerase beta [K02330; EC 2.7.7.7, 4.2.99.-]
ESPL1 (100964680): separin [K02365; EC 3.4.22.49]
MAD2L1 (100948144): mitotic spindle assembly checkpoint protein MAD2A [K02537]
100957931: mitotic spindle assembly checkpoint protein MAD2 [K02537]
NFKB1 (100951061): nuclear factor NF-kappa-B p105 subunit isoform X1 [K02580]
PIK3R1 (100949858): phosphatidylinositol 3-kinase regulatory subunit alpha isoform X1 [K02649]
PIK3R3 (100952580): phosphatidylinositol 3-kinase regulatory subunit gamma isoform X2 [K02649]
PIK3R2 (100956838): phosphatidylinositol 3-kinase regulatory subunit beta isoform X1 [K02649]
ETS1 (100944541): protein C-ets-1 [K02678]
HRAS (100951644): GTPase HRas isoform X1 [K02833]
TBP (100941886): transcription initiation factor TFIID TATA-box-binding protein [K03120]
TBPL2 (100944534): transcription initiation factor TFIID TATA-box-binding protein [K03120]
TBPL1 (100963415): transcription initiation factor TFIID TATA-box-binding protein [K03120]
TNF (100963613): tumor necrosis factor [K03156]
TNFRSF1A (100955892): tumor necrosis factor receptor superfamily member 1A [K03158]
LTBR (100955576): tumor necrosis factor receptor superfamily member 3 [K03159]
CD40 (100943964): tumor necrosis factor receptor superfamily member 5 isoform X1 [K03160]
ANAPC1 (100947081): anaphase-promoting complex subunit 1 isoform X2 [K03348]
ANAPC2 (100962072): anaphase-promoting complex subunit 2 [K03349]
CDC27 (100950079): cell division cycle protein 27 homolog isoform X3 [K03350]
ANAPC4 (100941778): anaphase-promoting complex subunit 4 isoform X1 [K03351]
ANAPC5 (100958930): anaphase-promoting complex subunit 5 isoform X1 [K03352]
CDC16 (100966406): cell division cycle protein 16 homolog [K03353]
ANAPC7 (100956834): LOW QUALITY PROTEIN: anaphase-promoting complex subunit 7 [K03354]
CDC23 (100963342): cell division cycle protein 23 homolog isoform X1 [K03355]
ANAPC10 (100950723): anaphase-promoting complex subunit 10 isoform X1 [K03357]
ANAPC11 (100951016): anaphase-promoting complex subunit 11 [K03358]
CDC26 (100949416): anaphase-promoting complex subunit CDC26 [K03359]
CDC20 (100949305): cell division cycle protein 20 homolog [K03363]
PRKACA (100964083): cAMP-dependent protein kinase catalytic subunit alpha isoform X1 [K04345; EC 2.7.11.11]
PRKACB (100966533): cAMP-dependent protein kinase catalytic subunit beta isoform X1 [K04345; EC 2.7.11.11]
PPP3CB (100945846): serine/threonine-protein phosphatase 2B catalytic subunit beta isoform isoform X2 [K04348; EC 3.1.3.16]
PPP3CA (100961025): serine/threonine-protein phosphatase 2B catalytic subunit alpha isoform [K04348; EC 3.1.3.16]
PPP3CC (100961754): serine/threonine-protein phosphatase 2B catalytic subunit gamma isoform isoform X1 [K04348; EC 3.1.3.16]
MAP2K1 (100959926): dual specificity mitogen-activated protein kinase kinase 1 [K04368; EC 2.7.12.2]
MAP2K2 (100956072): dual specificity mitogen-activated protein kinase kinase 2 isoform X2 [K04369; EC 2.7.12.2]
MAPK1 (100951533): mitogen-activated protein kinase 1 [K04371; EC 2.7.11.24]
MAPK3 (100957343): mitogen-activated protein kinase 3 [K04371; EC 2.7.11.24]
ATF4 (100940993): cyclic AMP-dependent transcription factor ATF-4 [K04374]
ELK1 (100949181): ETS domain-containing protein Elk-1 isoform X2 [K04375]
ELK4 (100946001): ETS domain-containing protein Elk-4 [K04376]
MYC (100952981): myc proto-oncogene protein [K04377]
SRF (100952723): serum response factor [K04378]
FOS (100953435): proto-oncogene c-Fos [K04379]
IL1R1 (100959140): interleukin-1 receptor type 1 [K04386]
IL1R2 (100959451): interleukin-1 receptor type 2 isoform X1 [K04387]
TGFBR2 (100960821): TGF-beta receptor type-2 isoform X2 [K04388; EC 2.7.11.30]
MAP3K1 (100957675): mitogen-activated protein kinase kinase kinase 1 isoform X1 [K04416; EC 2.7.11.25]
MAP3K3 (100944704): mitogen-activated protein kinase kinase kinase 3 [K04421; EC 2.7.11.25]
MAP2K4 (100945898): dual specificity mitogen-activated protein kinase kinase 4 isoform X4 [K04430; EC 2.7.12.2]
MAPK9 (100957169): mitogen-activated protein kinase 9 isoform X1 [K04440; EC 2.7.11.24]
MAPK10 (100960275): mitogen-activated protein kinase 10 isoform X1 [K04440; EC 2.7.11.24]
MAPK8 (100967053): mitogen-activated protein kinase 8 isoform X1 [K04440; EC 2.7.11.24]
NFATC1 (100940498): nuclear factor of activated T-cells, cytoplasmic 1 isoform X1 [K04446]
JUN (100965098): transcription factor AP-1 [K04448]
ATF2 (100966891): cyclic AMP-dependent transcription factor ATF-2 [K04450]
TP53 (100963622): cellular tumor antigen p53 [K04451]
AKT1 (100945977): RAC-alpha serine/threonine-protein kinase [K04456; EC 2.7.11.1]
AKT3 (100955276): RAC-gamma serine/threonine-protein kinase [K04456; EC 2.7.11.1]
AKT2 (100959825): RAC-beta serine/threonine-protein kinase isoform X1 [K04456; EC 2.7.11.1]
MAP3K14 (100957606): mitogen-activated protein kinase kinase kinase 14 [K04466; EC 2.7.11.25]
CHUK (100949554): inhibitor of nuclear factor kappa-B kinase subunit alpha isoform X1 [K04467; EC 2.7.11.10]
NFKB2 (100963289): nuclear factor NF-kappa-B p100 subunit [K04469]
CREBBP (100943144): CREB-binding protein isoform X3 [K04498; EC 2.3.1.48]
EP300 (100963040): histone acetyltransferase p300 isoform X1 [K04498; EC 2.3.1.48]
SMAD2 (100960336): mothers against decapentaplegic homolog 2 [K04500]
SMAD4 (100955502): mothers against decapentaplegic homolog 4 [K04501]
FOSL1 (100962923): fos-related antigen 1 isoform X1 [K04502]
CCND1 (100958947): G1/S-specific cyclin-D1 [K04503]
BCL2L1 (100953032): bcl-2-like protein 1 [K04570]
TGFBR1 (100953115): TGF-beta receptor type-1 isoform X1 [K04674; EC 2.7.11.30]
CDKN2B (100955700): cyclin-dependent kinase 4 inhibitor B [K04685]
XIAP (100951522): E3 ubiquitin-protein ligase XIAP [K04725; EC 2.3.2.27]
ATM (100947578): serine-protein kinase ATM [K04728; EC 2.7.11.1]
NFKBIA (100947991): NF-kappa-B inhibitor alpha [K04734]
RELA (100957990): transcription factor p65 isoform X3 [K04735]
IL2RA (100967179): interleukin-2 receptor subunit alpha [K05068]
IL2RB (100957798): interleukin-2 receptor subunit beta [K05069]
IL2RG (100961176): cytokine receptor common subunit gamma [K05070]
IL15RA (100940599): interleukin-15 receptor subunit alpha [K05074]
TNFRSF13C (100956432): tumor necrosis factor receptor superfamily member 13C [K05151]
IL6 (100949231): LOW QUALITY PROTEIN: interleukin-6 [K05405]
CSF2 (100958428): granulocyte-macrophage colony-stimulating factor [K05427]
IL2 (100942002): interleukin-2 [K05429]
IL15 (100948308): interleukin-15 [K05433]
LTA (100963296): lymphotoxin-alpha [K05468]
ITGAL (100963323): integrin alpha-L isoform X1 [K05718]
TSPO (100949626): translocator protein [K05770]
LCK (100964949): tyrosine-protein kinase Lck [K05856; EC 2.7.10.2]
VDAC1 (100948868): voltage-dependent anion-selective channel protein 1 [K05862]
SLC25A5 (100942104): ADP/ATP translocase 2 [K05863]
SLC25A31 (100945918): ADP/ATP translocase 4 [K05863]
SLC25A6 (100958276): ADP/ATP translocase 3 [K05863]
SLC25A4 (100959761): ADP/ATP translocase 1 [K05863]
CREB1 (100964324): cyclic AMP-responsive element-binding protein 1 isoform X2 [K05870]
KAT2B (100940338): histone acetyltransferase KAT2B [K06062; EC 2.3.1.48]
KAT2A (100960449): histone acetyltransferase KAT2A isoform X2 [K06062; EC 2.3.1.48]
PPP3R2 (105886540): calcineurin subunit B type 2 [K06268]
PPP3R1 (105887331): calcineurin subunit B type 1 [K06268]
TLN1 (100946673): talin-1 isoform X2 [K06271]
TLN2 (100952998): talin-2 [K06271]
CD3D (100966280): T-cell surface glycoprotein CD3 delta chain [K06450]
CD3E (100966596): T-cell surface glycoprotein CD3 epsilon chain [K06451]
CD4 (100953378): T-cell surface glycoprotein CD4 [K06454]
ITGB2 (100944658): LOW QUALITY PROTEIN: integrin beta-2 [K06464]
100965552: LOW QUALITY PROTEIN: integrin beta-2-like [K06464]
ICAM1 (100964084): intercellular adhesion molecule 1 [K06490]
RB1 (100951476): retinoblastoma-associated protein [K06618]
E2F3 (100942819): transcription factor E2F3 [K06620]
100943080: cyclin-dependent kinase inhibitor 2A [K06621]
CDKN2C (100947399): cyclin-dependent kinase 4 inhibitor C [K06622]
CDKN1A (100946725): cyclin-dependent kinase inhibitor 1 [K06625]
CCNE1 (100958215): G1/S-specific cyclin-E1 [K06626]
CCNE2 (100959381): G1/S-specific cyclin-E2 [K06626]
CCNA1 (100942167): cyclin-A1 [K06627]
CCNA2 (100966485): cyclin-A2 [K06627]
PTTG1 (100959487): securin isoform X1 [K06635]
BUB1B (100951988): mitotic checkpoint serine/threonine-protein kinase BUB1 beta [K06637; EC 2.7.11.1]
ATR (100949565): serine/threonine-protein kinase ATR [K06640; EC 2.7.11.1]
CHEK2 (100959652): LOW QUALITY PROTEIN: serine/threonine-protein kinase Chk2 [K06641; EC 2.7.11.1]
MAD1L1 (100958927): mitotic spindle assembly checkpoint protein MAD1 isoform X1 [K06679]
NRP1 (100954903): neuropilin-1 isoform X1 [K06724]
100946825: LOW QUALITY PROTEIN: HLA class I histocompatibility antigen, A-36 alpha chain [K06751]
100947452: HLA class I histocompatibility antigen, alpha chain G-like isoform X1 [K06751]
100952177: patr class I histocompatibility antigen, A-126 alpha chain-like [K06751]
100952503: HLA class I histocompatibility antigen, B-46 alpha chain-like [K06751]
100952822: HLA class I histocompatibility antigen, A-11 alpha chain-like isoform X1 [K06751]
100953138: HLA class I histocompatibility antigen, A-11 alpha chain-like [K06751]
100954387: class I histocompatibility antigen, Gogo-OKO alpha chain-like isoform X1 [K06751]
100956897: patr class I histocompatibility antigen, A-2 alpha chain-like [K06751]
100957517: patr class I histocompatibility antigen, A-126 alpha chain-like isoform X1 [K06751]
100958806: HLA class I histocompatibility antigen, B-42 alpha chain-like isoform X1 [K06751]
100959427: HLA class I histocompatibility antigen, A-11 alpha chain-like isoform X2 [K06751]
100961793: H-2 class I histocompatibility antigen, Q10 alpha chain-like [K06751]
100940711: HLA class II histocompatibility antigen, DP alpha 1 chain [K06752]
100956803: HLA class II histocompatibility antigen, DRB1-4 beta chain-like [K06752]
100957117: HLA class II histocompatibility antigen, DRB1-1 beta chain isoform X1 [K06752]
100957422: HLA class II histocompatibility antigen, DR alpha chain [K06752]
100957736: SLA class II histocompatibility antigen, DQ haplotype D alpha chain-like [K06752]
100959019: HLA class II histocompatibility antigen, DM beta chain [K06752]
100959331: HLA class II histocompatibility antigen, DM alpha chain isoform X1 [K06752]
100960158: HLA class II histocompatibility antigen, DO alpha chain [K06752]
100961105: HLA class II histocompatibility antigen, DP beta 1 chain [K06752]
100966668: HLA class II histocompatibility antigen, DQ beta 1 chain-like isoform X1 [K06752]
105886937: HLA class II histocompatibility antigen, DO beta chain [K06752]
IKBKB (100946157): inhibitor of nuclear factor kappa-B kinase subunit beta [K07209; EC 2.7.11.10]
IKBKG (100958883): NF-kappa-B essential modulator isoform X1 [K07210]
SLC2A1 (100959166): solute carrier family 2, facilitated glucose transporter member 1 [K07299]
KRAS (100953050): GTPase KRas isoform X3 [K07827]
NRAS (100949583): GTPase NRas isoform X1 [K07828]
RAN (100941328): GTP-binding nuclear protein Ran [K07936]
ADCY1 (100955472): adenylate cyclase type 1 [K08041; EC 4.6.1.1]
ADCY2 (100941250): LOW QUALITY PROTEIN: adenylate cyclase type 2 [K08042; EC 4.6.1.1]
ADCY3 (100942592): LOW QUALITY PROTEIN: adenylate cyclase type 3 [K08043; EC 4.6.1.1]
ADCY4 (100949638): adenylate cyclase type 4 [K08044; EC 4.6.1.1]
ADCY5 (100942320): LOW QUALITY PROTEIN: adenylate cyclase type 5 [K08045; EC 4.6.1.1]
ADCY6 (100963748): adenylate cyclase type 6 isoform X2 [K08046; EC 4.6.1.1]
ADCY7 (100956925): adenylate cyclase type 7 [K08047; EC 4.6.1.1]
ADCY8 (100952034): adenylate cyclase type 8 isoform X1 [K08048; EC 4.6.1.1]
ADCY9 (100943767): adenylate cyclase type 9 isoform X2 [K08049; EC 4.6.1.1]
CANX (100954656): calnexin [K08054]
B2M (100943555): beta-2-microglobulin [K08055]
CALR (100942739): calreticulin [K08057]
100954043: calreticulin [K08057]
NFYB (100948366): nuclear transcription factor Y subunit beta isoform X1 [K08065]
TRRAP (100943801): transformation/transcription domain-associated protein [K08874]
CREB5 (100952718): cyclic AMP-responsive element-binding protein 5 isoform X1 [K09047]
CREB3 (100941510): LOW QUALITY PROTEIN: cyclic AMP-responsive element-binding protein 3 [K09048]
CREB3L2 (100951671): cyclic AMP-responsive element-binding protein 3-like protein 2 [K09048]
CREB3L3 (100952085): cyclic AMP-responsive element-binding protein 3-like protein 3 isoform X1 [K09048]
CREB3L1 (100955062): cyclic AMP-responsive element-binding protein 3-like protein 1 [K09048]
CREB3L4 (100966324): cyclic AMP-responsive element-binding protein 3-like protein 4 [K09048]
ATF6B (100951769): cyclic AMP-dependent transcription factor ATF-6 beta isoform X2 [K09049]
TCF3 (100966976): transcription factor E2-alpha [K09063]
EGR1 (100961896): early growth response protein 1 [K09203]
RELB (100962411): transcription factor RelB isoform X1 [K09253]
MSX2 (100940765): homeobox protein MSX [K09341]
MSX1 (100954242): homeobox protein MSX [K09341]
E2F2 (100956861): transcription factor E2F2 [K09389]
SPI1 (100965330): transcription factor PU.1 isoform X2 [K09438]
CCND2 (100962188): G1/S-specific cyclin-D2 [K10151]
CCND3 (100945148): G1/S-specific cyclin-D3 [K10152]
TERT (100965364): telomerase reverse transcriptase isoform X1 [K11126; EC 2.7.7.49]
JAK1 (100955095): tyrosine-protein kinase JAK1 [K11217; EC 2.7.10.2]
JAK3 (100954742): tyrosine-protein kinase JAK3 [K11218; EC 2.7.10.2]
STAT5A (100958999): signal transducer and activator of transcription 5A [K11223]
100955743: signal transducer and activator of transcription 5B [K11224]
KAT5 (100958534): histone acetyltransferase KAT5 isoform X2 [K11304; EC 2.3.1.48]
DLG1 (100941673): disks large protein 1 [K12076]
ANAPC13 (100960160): anaphase-promoting complex subunit 13 [K12456]
EGR2 (100943294): E3 SUMO-protein ligase EGR2 isoform X1 [K12496]
TGFB1 (100949640): transforming growth factor beta-1 isoform X2 [K13375]
TGFB2 (100956747): transforming growth factor beta-2 isoform X2 [K13376]
TGFB3 (100955213): transforming growth factor beta-3 [K13377]
XPO1 (100966027): exportin-1 [K14290]
VDAC2 (100962937): voltage-dependent anion-selective channel protein 2 isoform X1 [K15040]
VDAC3 (100945532): voltage-dependent anion-selective channel protein 3 [K15041]
RANBP3 (100941285): Ran-binding protein 3 [K15304]
VAC14 (100945368): vacuole morphology and inheritance protein 14 [K15305]
RANBP1 (100961705): Ran-binding protein 1 [K15306]
ZFP36 (100965908): mRNA decay activator protein ZFP36 [K15308]
CRTC1 (100962597): CREB-regulated transcription coactivator 1 [K15309]
CRTC2 (100955731): CREB-regulated transcription coactivator 2 isoform X1 [K16333]
NFATC2 (100955220): nuclear factor of activated T-cells, cytoplasmic 2 isoform X2 [K17332]
NFATC3 (100966615): nuclear factor of activated T-cells, cytoplasmic 3 [K17333]
NFATC4 (100950273): nuclear factor of activated T-cells, cytoplasmic 4 isoform X1 [K17334]
E2F1 (100957114): transcription factor E2F1 [K17454]
CCNB2 (100964113): G2/mitotic-specific cyclin-B2 [K21770]
ETS2 (100953103): C-ets-2 [K21932]
SMAD3 (100962223): mothers against decapentaplegic homolog 3 [K23605]
ANAPC15 (100944335): anaphase-promoting complex subunit 15 isoform X1 [K25228]
ANAPC16 (100953302): anaphase-promoting complex subunit 16 [K25229]
100964667: anaphase-promoting complex subunit 16 [K25229]
